PlantSEED subsystem: Biotin biosynthesis

Organism: Glycine max. PlantSEED functional roles with their genes and reactions; genes were assigned by protein similarity to curated Arabidopsis enzymes.

Dethiobiotin synthetase (EC 6.3.3.3)
  genes: Glyma.13G094700.1
  ATP + CO2 + 7-8-Diaminononanoate <=> ADP + Phosphate + 3 H+ + Dethiobiotin
Adrenodoxin, mitochondrial ferredoxin
  genes: Glyma.17G046300.1, Glyma.08G073200.1, Glyma.17G142200.1, Glyma.13G113400.1
  2 S-Adenosyl-L-methionine + L-Cysteine + Dethiobiotin => L-Alanine + 2 L-Methionine + BIOT + 2 5'-Deoxyadenosine
Biotin synthase (EC 2.8.1.6)
  genes: Glyma.11G094200.1, Glyma.12G020600.1
  2 S-Adenosyl-L-methionine + L-Cysteine + Dethiobiotin => L-Alanine + 2 L-Methionine + BIOT + 2 5'-Deoxyadenosine
Cysteine desulfurase (EC 2.8.1.7), IscS subfamily
  genes: Glyma.11G044600.1, Glyma.01G197100.1
  2 S-Adenosyl-L-methionine + L-Cysteine + Dethiobiotin => L-Alanine + 2 L-Methionine + BIOT + 2 5'-Deoxyadenosine
8-amino-7-oxononanoate synthase (EC 2.3.1.47)
  genes: Glyma.06G316900.1, Glyma.13G111300.1, Glyma.04G130900.1
  L-Alanine + H+ + Pimeloyl-CoA <=> CoA + CO2 + 8-Amino-7-oxononanoate
Adenosylmethionine-8-amino-7-oxononanoate aminotransferase (EC 2.6.1.62)
  genes: Glyma.13G094700.1
  S-Adenosyl-L-methionine + 8-Amino-7-oxononanoate <=> 7-8-Diaminononanoate + S-Adenosyl-4-methylthio-2-oxobutanoate

Class: Cofactors

MetaCyc pathways covered: biotin biosynthesis from 8-amino-7-oxononanoate I